MapMan bin: Protein translocation > nucleus > nucleocytoplasmic transport > cargo receptor activities > import karyopherin (IMPA)
Species: Daucus carota
Database: MapMan bin assignment (PLAZA 5.0)
Identifier: 23.5.1.2.1
Parent bin: Protein translocation > nucleus > nucleocytoplasmic transport > cargo receptor activities

Genes assigned to this bin (8):
DCAR_002868, DCAR_029367, DCAR_004995, DCAR_028848, DCAR_005776, DCAR_012360, DCAR_023329, DCAR_009283
